MapMan bin: RNA biosynthesis > transcriptional regulation > B3  transcription factor superfamily > transcription factor (LAV-VAL)
Species: Triticum aestivum
Database: MapMan bin assignment (PLAZA 5.0)
Identifier: 15.5.5.4
Parent bin: RNA biosynthesis > transcriptional regulation > B3  transcription factor superfamily

Genes assigned to this bin (6):
- LOC123043684 (B3 domain-containing protein Os07g0679700)
- LOC123044544 (B3 domain-containing protein Os07g0563300)
- LOC123051553 (B3 domain-containing protein Os07g0679700)
- LOC123052404 (B3 domain-containing protein Os07g0563300)
- LOC123187478 (B3 domain-containing protein Os07g0679700)
- LOC123188256 (B3 domain-containing protein Os07g0563300)
